One subsystem of EMBL GEMs Vibrio tubiashii ATCC 19109, a genome-scale metabolic model of Vibrio tubiashii ATCC 19109: 11 reactions and 15 genes.
The model file names no subsystems; reactions are grouped by the subsystem or pathway that their identifiers have in BiGG, VMH, KEGG or MetaCyc, so a group may be only a fragment of its pathway.

- Acetate + ATP ⇌ Acetyl phosphate + ADP in the cytosol. Acetate kinase (EC 2.7.2.15), encoded by IX91_RS20015 or IX91_RS09575 or purT.
- Acetyl-CoA + Phosphate ⇌ Acetyl phosphate + CoA in the cytosol. Phosphotransacetylase (EC 2.3.1.8), encoded by pta.
- Acetate + ATP + CoA → Acetyl-CoA + AMP + Diphosphate in the cytosol. Acetyl-CoA synthetase (EC 6.2.1.1), encoded by acs or IX91_RS17765.
- Acetaldehyde + CoA + NAD+ ⇌ Acetyl-CoA + H+ + NADH in the cytosol. Acetaldehyde dehydrogenase (acetylating) (EC 1.2.1.10), encoded by adhE.
- Acetyl-CoA + 2 H+ + 2 NADH → CoA + Ethanol + 2 NAD+ in the cytosol. Acetaldehyde dehydrogenase, encoded by adhE.
- Ethanol + NAD+ ⇌ Acetaldehyde + H+ + NADH in the cytosol. Alcohol dehydrogenase (ethanol) (EC 1.1.1.71), encoded by IX91_RS06300 or IX91_RS14215 or adhE.
- Acetaldehyde + H+ + NADH → Ethanol + NAD+ in the cytosol. Alcohol dehydrogenase  reverse rxn  acetaldehyde   ethanol (EC 1.1.1.71), encoded by IX91_RS06300.
- Acetol + H+ + NADPH → (S)-Propane-1,2-diol + NADP+ in the cytosol. Aldose reductase (acetol), no gene assigned.
- D-Lactate + NAD+ ⇌ H+ + NADH + Pyruvate in the cytosol. D-lactate dehydrogenase (EC 1.1.1.28), encoded by dld or IX91_RS18635.
- CoA + Pyruvate → Acetyl-CoA + Formate in the cytosol. Pyruvate formate lyase (EC 2.3.1.54), encoded by grcA or pflB or (pflA and grcA) or (pflA and pflB) or (pflA and grcA and pflB).
- H+ + Oxaloacetate → CO2 + Pyruvate in the cytosol. Oxaloacetate decarboxylase (EC 4.1.1.3), encoded by IX91_RS15600.

Subsystem: Pyruvate metabolism